External stimuli response > temperature > cold response > ICE-CBF cold acclimation transcriptional cascade
Marchantia polymorpha, MapMan bin assignment (PLAZA 5.0)

Identifier: 26.4.3.4
Parent bin: External stimuli response > temperature > cold response
Child terms with annotated genes: External stimuli response > temperature > cold response > ICE-CBF cold acclimation transcriptional cascade > transcription factor (ICE1/2) (1)

External stimuli response > temperature > cold response > ICE-CBF cold acclimation transcriptional cascade > transcription factor (ICE1/2) (1):
Mapoly0150s0016
